Organism: Punica granatum
Source: MapMan bin assignment (PLAZA 5.0)

Genes assigned to this bin (4):
PGR042G2357 PGR044G0145 PGR102G1457 PGR142G0112

MapMan bin: Chromatin organisation > post-translational histone modification > histone lysine methylation > class-I histone methyltransferase activities > PRC2 histone methylation complex > associated protein factors > PRC2-VRN-interacting factor (VIN3/VEL)
Identifier: 12.3.3.2.1.2.2
Parent bin: Chromatin organisation > post-translational histone modification > histone lysine methylation > class-I histone methyltransferase activities > PRC2 histone methylation complex > associated protein factors
